Organism: Chenopodium quinoa
Source: MapMan bin assignment (PLAZA 5.0)

Genes assigned to this bin (35):
LOC110726606, AUR62012331, AUR62030901, AUR62018347, LOC110711541, AUR62023136, LOC110705748, LOC110732943, AUR62023139, AUR62012332, LOC110734128, AUR62043040, LOC110687995, AUR62039351, LOC110699366, AUR62030890, LOC110730394, AUR62034410, AUR62039805, LOC110698611, AUR62034409, LOC110699367, AUR62034988, AUR62014264, AUR62027058,
AUR62030319, AUR62034453, AUR62038484, LOC110704932, AUR62027047, AUR62018121, AUR62009454, LOC110739939, AUR62024740, AUR62030899

MapMan bin: Solute transport > carrier-mediated transport > APC superfamily > AAAP family > solute transporter (AAAP)
Identifier: 24.2.3.4.7
Parent bin: Solute transport > carrier-mediated transport > APC superfamily > AAAP family
